Solute transport > carrier-mediated transport > MFS superfamily > SP family > monosaccharide transporter (STP)
Glycine max, MapMan bin assignment (MapMan store resource 533)

Identifier: 24.2.2.1.6
Parent bin: Solute transport > carrier-mediated transport > MFS superfamily > SP family

Genes assigned to this bin (30):
glyma.10g249500 glyma.20g144100 LOC100777241 LOC100777631 LOC100781006 LOC100782391 LOC100783066 LOC100783916 LOC100786876 LOC100787405 LOC100789745 LOC100790450 LOC100794726 LOC100795792 LOC100799040 LOC100799418 LOC100800533 LOC100801060 LOC100802488 LOC100807308 LOC100810831 LOC100812637 LOC100817162 LOC100817562 LOC100817648
LOC100817692 LOC100818222 LOC100820434 MST1 STP1
